AGORA2 Staphylococcus hominis VCU122: Phenylpropanoid biosynthesis
Organism: Staphylococcus hominis VCU122
4 reactions and 2 genes.

- Coniferaldehyde + H2O + NADP+ <=> Ferulate + 2 H+ + NADPH in the cytosol. Coniferyl aldehyde:NADP oxidoreductase, encoded by SEVCU122_RS00350 or WP_002488006.1.
- Coniferaldehyde + H2O + NAD+ <=> Ferulate + 2 H+ + NADH in the cytosol. Coniferyl aldehyde:NAD oxidoreductase, encoded by WP_002488006.1 or SEVCU122_RS00350.
- H2O + NADP+ + Sinapaldehyde <=> 2 H+ + NADPH + Sinapate in the cytosol. sinapoyl aldehyde:NADP oxidoreductase, encoded by SEVCU122_RS00350 or WP_002488006.1.
- H2O + NAD+ + Sinapaldehyde <=> 2 H+ + NADH + Sinapate in the cytosol. sinapoyl aldehyde:NAD oxidoreductase, encoded by WP_002488006.1 or SEVCU122_RS00350.